A KEGG organism pathway
Organism: Gryllotalpicola protaetiae (Prokaryotes > Bacteria > Actinomycetota > Gryllotalpicola)
The steps and any description are KEGG's general ones. This genome's genes are matched to them by orthology.
Only part of this genome's gene assignments is listed here.

[Genes]
  D7I44_05110: DNA-directed RNA polymerase subunit alpha [K03040; EC 2.7.7.6]
  rpoB (D7I44_05425): DNA-directed RNA polymerase subunit beta [K03043; EC 2.7.7.6]
  D7I44_16300: DNA-directed RNA polymerase subunit omega [K03060; EC 2.7.7.6]

Name of this pathway: RNA polymerase - Gryllotalpicola protaetiae
KEGG pathway gry03020
Class: Genetic Information Processing > Transcription
